Organism: Beta vulgaris
Source: MapMan bin assignment (PLAZA 5.0)

Genes assigned to this bin (2):
- EL10Ac3g06231
- EL10Ac3g06232

MapMan bin: Coenzyme metabolism > phylloquinone biosynthesis > 1,4-dihydroxy-2-naphthoyl-CoA thioesterase (MenH/DHNAT)
Identifier: 7.14.6
Parent bin: Coenzyme metabolism > phylloquinone biosynthesis
